# C5-Branched dibasic acid metabolism - Streptomyces vinaceusdrappus
KEGG pathway svq00660
Organism: Streptomyces vinaceusdrappus (Prokaryotes > Bacteria > Actinomycetota > Streptomyces)
Projected from a reference pathway through KEGG orthologs, so not all of it need apply to this organism.
Only part of this genome's gene assignments is listed here.
Class: Metabolism > Carbohydrate metabolism

[Isoleucine biosynthesis, pyruvate => 2-oxobutanoate (module M00535, partly present)]
1. Pyruvate => (R)-2-Methylmalate. Reaction R07399.
2. (R)-2-Methylmalate <=> 2-Methylmaleate. (R)-2-Methylmalate <=> 2-Methylmaleate + H2O (R03896, EC 4.2.1.35). Catalysed by 3-isopropylmalate/(R)-2-methylmalate dehydratase large subunit: leuC (N6Q81_24830); 3-isopropylmalate/(R)-2-methylmalate dehydratase small subunit: leuD (N6Q81_24835).
3. 2-Methylmaleate <=> D-erythro-3-Methylmalate. 2-Methylmaleate + H2O <=> D-erythro-3-Methylmalate (R03898, EC 4.2.1.35). Catalysed by 3-isopropylmalate/(R)-2-methylmalate dehydratase large subunit: leuC; 3-isopropylmalate/(R)-2-methylmalate dehydratase small subunit: leuD.
4. D-erythro-3-Methylmalate <=> 2-Oxobutanoate. 2-Oxobutanoate + CO2 + NADH + H+ <=> D-erythro-3-Methylmalate + NAD+ (R00994, EC 1.1.1.85). Catalysed by 3-isopropylmalate dehydrogenase: N6Q81_24640.

[Further reactions]
  Pyruvate => (S)-2-Acetolactate. (S)-2-Acetolactate + CO2 <=> 2 Pyruvate (R00226, EC 2.2.1.6). Catalysed by acetolactate synthase I/III small subunit: ilvN (N6Q81_24600).
  Itaconate <=> Itaconyl-CoA. ATP + Itaconate + CoA <=> ADP + Orthophosphate + Itaconyl-CoA (R02404, EC 6.2.1.5). Catalysed by succinyl-CoA synthetase alpha subunit: sucD (N6Q81_21590), sucD (N6Q81_28835); succinyl-CoA synthetase beta subunit: sucC (N6Q81_21585), sucC (N6Q81_28830).
